Organism: Sphingomonas crocodyli. Proteins placed by automatic annotation (unreviewed entries).

Sub-pathway: UDP-N-acetyl-alpha-D-glucosamine from N-acetyl-alpha-D-glucosamine 1-phosphate
Step 1 of 1: UDP-N-acetylglucosamine diphosphorylase (EC 2.7.7.23); glucosamine-1-phosphate N-acetyltransferase (EC 2.3.1.157). Genes: glmU (EOD43_09910, A0A437M9G3)
  N-acetyl-alpha-D-glucosamine 1-phosphate + UTP + H(+) = UDP-N-acetyl-alpha-D-glucosamine + diphosphate [RHEA:13509]
  alpha-D-glucosamine 1-phosphate + acetyl-CoA = N-acetyl-alpha-D-glucosamine 1-phosphate + CoA + H(+) [RHEA:13725]

Pathway: UDP-N-acetyl-alpha-D-glucosamine biosynthesis (nucleotide-sugar biosynthesis) in Sphingomonas crocodyli.
